2-deoxy-D-ribose 1-phosphate degradation in Christensenella minuta

Class: Carbohydrate degradation. Proteins placed by automatic annotation (unreviewed entries).

Sub-pathway: D-glyceraldehyde 3-phosphate and acetaldehyde from 2-deoxy-alpha-D-ribose 1-phosphate
Step 2 of 2: deoxyribose-phosphate aldolase (EC 4.1.2.4). Genes: deoC (HMPREF3293_01257, A0A136Q5K4), deoC (HMPREF3293_01108, A0A136Q638), deoC (HMPREF3293_01037, A0A136Q6M5), deoC (HMPREF3293_00587, A0A136Q7H3), deoC (HMPREF3293_00003, A0A136Q910)
  2-deoxy-D-ribose 5-phosphate = D-glyceraldehyde 3-phosphate + acetaldehyde [RHEA:12821]
